# RNA biosynthesis > RNA polymerase I-dependent transcription > transcription initiation factor (BRP1)

Organism: Aquilegia oxysepala
Source: MapMan bin assignment (PLAZA 5.0)

Genes assigned to this bin (1):
- Aqoxy6G01071

Identifier: 15.2.2
Parent bin: RNA biosynthesis > RNA polymerase I-dependent transcription
